Organism: Daucus carota
Source: PlantRegMap
Method: promoter scan with the factor's binding motif, no further support

Genes with the motif in their promoter (407):
DCAR_000177, DCAR_000646, DCAR_000730, DCAR_000917, DCAR_001024, DCAR_001076, DCAR_001172, DCAR_001190, DCAR_001232, DCAR_001281, DCAR_001311, DCAR_001322, DCAR_001515, DCAR_001618, DCAR_001639, DCAR_001640, DCAR_001690, DCAR_001728, DCAR_001766, DCAR_001877, DCAR_002077, DCAR_002088, DCAR_002122, DCAR_002124, DCAR_002139,
DCAR_002140, DCAR_002240, DCAR_002322, DCAR_002351, DCAR_002411, DCAR_002519, DCAR_002603, DCAR_002788, DCAR_002845, DCAR_002883, DCAR_002937, DCAR_003124, DCAR_003241, DCAR_003269, DCAR_003455, DCAR_003460, DCAR_003611, DCAR_003921, DCAR_003998, DCAR_004059, DCAR_004061, DCAR_004086, DCAR_004109, DCAR_004150, DCAR_004171,
DCAR_004220, DCAR_004331, DCAR_004366, DCAR_004503, DCAR_004554, DCAR_004747, DCAR_004804, DCAR_004805, DCAR_004966, DCAR_005323, DCAR_005346, DCAR_005396, DCAR_005430, DCAR_005482, DCAR_005511, DCAR_005552, DCAR_005568, DCAR_005609, DCAR_005639, DCAR_005738, DCAR_005761, DCAR_005848, DCAR_005950, DCAR_006033, DCAR_006088,
DCAR_006148, DCAR_006224, DCAR_006225, DCAR_006267, DCAR_006347, DCAR_006554, DCAR_006566, DCAR_006586, DCAR_006612, DCAR_006699, DCAR_006769, DCAR_006810, DCAR_006830, DCAR_006849, DCAR_006935, DCAR_006946, DCAR_006980, DCAR_007042, DCAR_007050, DCAR_007082, DCAR_007316, DCAR_007349, DCAR_007378, DCAR_007379, DCAR_007532,
DCAR_007605, DCAR_007819, DCAR_008043, DCAR_008299, DCAR_008458, DCAR_008490, DCAR_008508, DCAR_008596, DCAR_008658, DCAR_008793, DCAR_008808, DCAR_008931, DCAR_008941, DCAR_008946, DCAR_009110, DCAR_009122, DCAR_009137, DCAR_009159, DCAR_009313, DCAR_009318, DCAR_009398, DCAR_009474, DCAR_009601, DCAR_009623, DCAR_009748,
DCAR_009780, DCAR_009820, DCAR_009901, DCAR_009909, DCAR_010014, DCAR_010017, DCAR_010027, DCAR_010095, DCAR_010109, DCAR_010130, DCAR_010240, DCAR_010354, DCAR_010396, DCAR_010728, DCAR_010884, DCAR_010948, DCAR_011001, DCAR_011191, DCAR_011208, DCAR_011269, DCAR_011270, DCAR_011311, DCAR_011383, DCAR_011482, DCAR_011528,
DCAR_011688, DCAR_011901, DCAR_011937, DCAR_012055, DCAR_012087, DCAR_012096, DCAR_012147, DCAR_012448, DCAR_012457, DCAR_012490, DCAR_012505, DCAR_012511, DCAR_012892, DCAR_013108, DCAR_013163, DCAR_013228, DCAR_013231, DCAR_013444, DCAR_013535, DCAR_013564, DCAR_013802, DCAR_013828, DCAR_013894, DCAR_014061, DCAR_014066,
DCAR_014079, DCAR_014146, DCAR_014215, DCAR_014228, DCAR_014300, DCAR_014324, DCAR_014518, DCAR_014602, DCAR_014636, DCAR_014637, DCAR_014673, DCAR_014789, DCAR_014903, DCAR_014938, DCAR_014997, DCAR_014998, DCAR_015233, DCAR_015420, DCAR_015455, DCAR_015479, DCAR_015502, DCAR_015518, DCAR_015668, DCAR_015695, DCAR_015767,
DCAR_015807, DCAR_016067, DCAR_016072, DCAR_016139, DCAR_016257, DCAR_016275, DCAR_016372, DCAR_016424, DCAR_016475, DCAR_016527, DCAR_016540, DCAR_016569, DCAR_016610, DCAR_016688, DCAR_016700, DCAR_016756, DCAR_016827, DCAR_016863, DCAR_016882, DCAR_016964, DCAR_017063, DCAR_017073, DCAR_017088, DCAR_017168, DCAR_017227,
DCAR_017330, DCAR_017533, DCAR_017660, DCAR_017682, DCAR_017683, DCAR_017717, DCAR_017903, DCAR_017950, DCAR_017982, DCAR_018006, DCAR_018084, DCAR_018118, DCAR_018188, DCAR_018358, DCAR_018529, DCAR_018590, DCAR_018790, DCAR_018852, DCAR_019017, DCAR_019086, DCAR_019126, DCAR_019127, DCAR_019203, DCAR_019237, DCAR_019259,
DCAR_019427, DCAR_019459, DCAR_019544, DCAR_019677, DCAR_019751, DCAR_019827, DCAR_019967, DCAR_020092, DCAR_020284, DCAR_020493, DCAR_020742, DCAR_020860, DCAR_020890, DCAR_020947, DCAR_020955, DCAR_020983, DCAR_021220, DCAR_021282, DCAR_021344, DCAR_021444, DCAR_021505, DCAR_021524, DCAR_021694, DCAR_021742, DCAR_021840,
DCAR_021865, DCAR_021969, DCAR_022001, DCAR_022018, DCAR_022028, DCAR_022045, DCAR_022073, DCAR_022085, DCAR_022095, DCAR_022146, DCAR_022368, DCAR_022463, DCAR_022476, DCAR_022527, DCAR_022536, DCAR_022586, DCAR_022607, DCAR_022635, DCAR_022749, DCAR_022845, DCAR_022969, DCAR_023050, DCAR_023284, DCAR_023376, DCAR_023389,
DCAR_023395, DCAR_023520, DCAR_023549, DCAR_023660, DCAR_023680, DCAR_023740, DCAR_023757, DCAR_023765, DCAR_023767, DCAR_023865, DCAR_023937, DCAR_024096, DCAR_024162, DCAR_024191, DCAR_024231, DCAR_024454, DCAR_024577, DCAR_024586, DCAR_024602, DCAR_024612, DCAR_024641, DCAR_024644, DCAR_024678, DCAR_024683, DCAR_024731,
DCAR_024867, DCAR_024949, DCAR_024954, DCAR_025027, DCAR_025162, DCAR_025394, DCAR_025411, DCAR_025525, DCAR_025650, DCAR_025685, DCAR_025739, DCAR_025785, DCAR_025901, DCAR_025935, DCAR_026006, DCAR_026312, DCAR_026317, DCAR_026445, DCAR_026596, DCAR_026756, DCAR_026839, DCAR_026880, DCAR_026947, DCAR_026958, DCAR_027036,
DCAR_027044, DCAR_027045, DCAR_027058, DCAR_027214, DCAR_027218, DCAR_027252, DCAR_027451, DCAR_027594, DCAR_027689, DCAR_027710, DCAR_027734, DCAR_027743, DCAR_027878, DCAR_027995, DCAR_027997, DCAR_028149, DCAR_028289, DCAR_028408, DCAR_028464, DCAR_028651, DCAR_028722, DCAR_028759, DCAR_028817, DCAR_028857, DCAR_029044,
DCAR_029202, DCAR_029251, DCAR_029253, DCAR_029316, DCAR_029379, DCAR_029386, DCAR_029657, DCAR_029804, DCAR_029823, DCAR_029840, DCAR_029891, DCAR_029940, DCAR_029982, DCAR_030363, DCAR_030399, DCAR_030495, DCAR_030550, DCAR_030708, DCAR_030748, DCAR_030763, DCAR_030913, DCAR_031003, DCAR_031233, DCAR_031419, DCAR_031470,
DCAR_031631, DCAR_031807, DCAR_032154, DCAR_032171, DCAR_032177, DCAR_032328, DCAR_032419

Regulon: DCAR_023184 targets
